Organism: Glycine max
Source: PlantRegMap (part 3 of 3)
Method: promoter scan with the factor's binding motif, no further support

Genes with the motif in their promoter, continued:
Glyma.14G013000, Glyma.14G019200, Glyma.14G021900, Glyma.14G024800, Glyma.14G024900, Glyma.14G025100, Glyma.14G026600, Glyma.14G026900, Glyma.14G027400, Glyma.14G029400, Glyma.14G034500, Glyma.14G035000, Glyma.14G037000, Glyma.14G037100, Glyma.14G044100, Glyma.14G045100, Glyma.14G047600, Glyma.14G048000, Glyma.14G054500, Glyma.14G054600, Glyma.14G058300, Glyma.14G058800, Glyma.14G059200, Glyma.14G060800, Glyma.14G060900,
Glyma.14G061000, Glyma.14G061700, Glyma.14G064300, Glyma.14G065100, Glyma.14G067900, Glyma.14G069400, Glyma.14G072400, Glyma.14G072800, Glyma.14G075400, Glyma.14G077500, Glyma.14G078600, Glyma.14G078900, Glyma.14G079700, Glyma.14G084500, Glyma.14G084600, Glyma.14G084900, Glyma.14G085500, Glyma.14G087800, Glyma.14G088900, Glyma.14G089300, Glyma.14G091100, Glyma.14G093400, Glyma.14G094900, Glyma.14G096700, Glyma.14G100200,
Glyma.14G102400, Glyma.14G104600, Glyma.14G106200, Glyma.14G107000, Glyma.14G107600, Glyma.14G108300, Glyma.14G109900, Glyma.14G112600, Glyma.14G114700, Glyma.14G115000, Glyma.14G115900, Glyma.14G116200, Glyma.14G116700, Glyma.14G116800, Glyma.14G118300, Glyma.14G120900, Glyma.14G122200, Glyma.14G122900, Glyma.14G124200, Glyma.14G125600, Glyma.14G126400, Glyma.14G127700, Glyma.14G132500, Glyma.14G133900, Glyma.14G136000,
Glyma.14G137600, Glyma.14G138200, Glyma.14G142000, Glyma.14G142300, Glyma.14G142700, Glyma.14G144200, Glyma.14G144500, Glyma.14G144800, Glyma.14G146100, Glyma.14G147800, Glyma.14G148000, Glyma.14G152100, Glyma.14G152700, Glyma.14G155000, Glyma.14G156100, Glyma.14G157900, Glyma.14G158100, Glyma.14G158400, Glyma.14G159400, Glyma.14G159500, Glyma.14G160700, Glyma.14G162300, Glyma.14G162700, Glyma.14G163400, Glyma.14G163500,
Glyma.14G167500, Glyma.14G168200, Glyma.14G169100, Glyma.14G170200, Glyma.14G170700, Glyma.14G173300, Glyma.14G176600, Glyma.14G179000, Glyma.14G181300, Glyma.14G182100, Glyma.14G182800, Glyma.14G183500, Glyma.14G184000, Glyma.14G184200, Glyma.14G184700, Glyma.14G185200, Glyma.14G189400, Glyma.14G190400, Glyma.14G190900, Glyma.14G192600, Glyma.14G194500, Glyma.14G195100, Glyma.14G195300, Glyma.14G196400, Glyma.14G197300,
Glyma.14G203700, Glyma.14G204900, Glyma.14G209200, Glyma.14G209300, Glyma.14G212300, Glyma.14G217000, Glyma.14G221800, Glyma.14G222700, Glyma.14G223400, Glyma.14G224000, Glyma.15G001700, Glyma.15G003100, Glyma.15G003500, Glyma.15G005100, Glyma.15G005200, Glyma.15G008400, Glyma.15G009700, Glyma.15G015100, Glyma.15G016000, Glyma.15G017900, Glyma.15G018100, Glyma.15G020800, Glyma.15G023500, Glyma.15G023600, Glyma.15G032600,
Glyma.15G034700, Glyma.15G037700, Glyma.15G038000, Glyma.15G039000, Glyma.15G042200, Glyma.15G044100, Glyma.15G045600, Glyma.15G046200, Glyma.15G047200, Glyma.15G047500, Glyma.15G049100, Glyma.15G052200, Glyma.15G052700, Glyma.15G056900, Glyma.15G057000, Glyma.15G060200, Glyma.15G062500, Glyma.15G064300, Glyma.15G064400, Glyma.15G065300, Glyma.15G067200, Glyma.15G067900, Glyma.15G068000, Glyma.15G068100, Glyma.15G068200,
Glyma.15G070000, Glyma.15G070600, Glyma.15G070900, Glyma.15G071000, Glyma.15G073500, Glyma.15G074000, Glyma.15G074300, Glyma.15G074800, Glyma.15G074900, Glyma.15G076600, Glyma.15G076900, Glyma.15G079400, Glyma.15G083800, Glyma.15G084600, Glyma.15G089600, Glyma.15G091200, Glyma.15G095700, Glyma.15G098200, Glyma.15G099300, Glyma.15G101000, Glyma.15G102900, Glyma.15G103700, Glyma.15G105200, Glyma.15G105300, Glyma.15G111700,
Glyma.15G113800, Glyma.15G114000, Glyma.15G114100, Glyma.15G114700, Glyma.15G117200, Glyma.15G117400, Glyma.15G118100, Glyma.15G119300, Glyma.15G122800, Glyma.15G123400, Glyma.15G126700, Glyma.15G129400, Glyma.15G132000, Glyma.15G133100, Glyma.15G133400, Glyma.15G135400, Glyma.15G136600, Glyma.15G138600, Glyma.15G143700, Glyma.15G146100, Glyma.15G147400, Glyma.15G148800, Glyma.15G150000, Glyma.15G152400, Glyma.15G152600,
Glyma.15G154900, Glyma.15G155400, Glyma.15G156100, Glyma.15G157200, Glyma.15G159100, Glyma.15G161500, Glyma.15G165200, Glyma.15G166000, Glyma.15G167800, Glyma.15G169200, Glyma.15G171100, Glyma.15G171200, Glyma.15G173200, Glyma.15G173600, Glyma.15G175700, Glyma.15G176100, Glyma.15G177700, Glyma.15G179700, Glyma.15G184600, Glyma.15G186700, Glyma.15G187700, Glyma.15G189600, Glyma.15G190300, Glyma.15G192300, Glyma.15G194500,
Glyma.15G195200, Glyma.15G196700, Glyma.15G198100, Glyma.15G198700, Glyma.15G198900, Glyma.15G199100, Glyma.15G199500, Glyma.15G200900, Glyma.15G201200, Glyma.15G201700, Glyma.15G205100, Glyma.15G207300, Glyma.15G207800, Glyma.15G209400, Glyma.15G210200, Glyma.15G211200, Glyma.15G211600, Glyma.15G212600, Glyma.15G215600, Glyma.15G216500, Glyma.15G216600, Glyma.15G217700, Glyma.15G218000, Glyma.15G218800, Glyma.15G219800,
Glyma.15G220100, Glyma.15G222000, Glyma.15G223000, Glyma.15G223100, Glyma.15G223500, Glyma.15G223600, Glyma.15G226300, Glyma.15G227500, Glyma.15G228900, Glyma.15G229100, Glyma.15G229500, Glyma.15G229900, Glyma.15G231600, Glyma.15G231700, Glyma.15G233300, Glyma.15G233700, Glyma.15G237600, Glyma.15G238200, Glyma.15G238300, Glyma.15G239100, Glyma.15G240400, Glyma.15G241500, Glyma.15G241700, Glyma.15G243600, Glyma.15G244500,
Glyma.15G244600, Glyma.15G245600, Glyma.15G247000, Glyma.15G247100, Glyma.15G248200, Glyma.15G258800, Glyma.15G264900, Glyma.15G266900, Glyma.15G267100, Glyma.15G268600, Glyma.15G271500, Glyma.15G272500, Glyma.15G272800, Glyma.15G273000, Glyma.15G275800, Glyma.15G277400, Glyma.16G001900, Glyma.16G002200, Glyma.16G002500, Glyma.16G002800, Glyma.16G003000, Glyma.16G007400, Glyma.16G011600, Glyma.16G012000, Glyma.16G012200,
Glyma.16G014200, Glyma.16G014400, Glyma.16G015000, Glyma.16G017500, Glyma.16G018000, Glyma.16G023700, Glyma.16G023800, Glyma.16G027200, Glyma.16G029000, Glyma.16G030500, Glyma.16G031600, Glyma.16G031700, Glyma.16G031800, Glyma.16G036500, Glyma.16G040500, Glyma.16G041000, Glyma.16G042400, Glyma.16G043000, Glyma.16G043900, Glyma.16G046300, Glyma.16G046500, Glyma.16G050100, Glyma.16G050500, Glyma.16G051200, Glyma.16G051400,
Glyma.16G051500, Glyma.16G055400, Glyma.16G056100, Glyma.16G056300, Glyma.16G058700, Glyma.16G059400, Glyma.16G063300, Glyma.16G066000, Glyma.16G066800, Glyma.16G069400, Glyma.16G071300, Glyma.16G071800, Glyma.16G072700, Glyma.16G077700, Glyma.16G078600, Glyma.16G078700, Glyma.16G081400, Glyma.16G083500, Glyma.16G084000, Glyma.16G087900, Glyma.16G089200, Glyma.16G092500, Glyma.16G095800, Glyma.16G097600, Glyma.16G099100,
Glyma.16G099900, Glyma.16G101400, Glyma.16G102300, Glyma.16G102800, Glyma.16G104400, Glyma.16G104500, Glyma.16G105000, Glyma.16G106200, Glyma.16G108800, Glyma.16G109600, Glyma.16G110500, Glyma.16G110600, Glyma.16G111500, Glyma.16G112400, Glyma.16G112800, Glyma.16G113400, Glyma.16G113800, Glyma.16G114600, Glyma.16G116800, Glyma.16G117500, Glyma.16G118100, Glyma.16G118500, Glyma.16G118700, Glyma.16G121800, Glyma.16G122500,
Glyma.16G125300, Glyma.16G125400, Glyma.16G125600, Glyma.16G126000, Glyma.16G129000, Glyma.16G131000, Glyma.16G131300, Glyma.16G132700, Glyma.16G133600, Glyma.16G134900, Glyma.16G135400, Glyma.16G135700, Glyma.16G139300, Glyma.16G140000, Glyma.16G141300, Glyma.16G141500, Glyma.16G141900, Glyma.16G143100, Glyma.16G144200, Glyma.16G144500, Glyma.16G147100, Glyma.16G149900, Glyma.16G150900, Glyma.16G154400, Glyma.16G155900,
Glyma.16G156900, Glyma.16G158000, Glyma.16G160400, Glyma.16G162000, Glyma.16G164000, Glyma.16G164700, Glyma.16G166300, Glyma.16G167600, Glyma.16G169900, Glyma.16G170800, Glyma.16G171100, Glyma.16G171200, Glyma.16G171300, Glyma.16G171400, Glyma.16G171500, Glyma.16G172000, Glyma.16G172100, Glyma.16G172700, Glyma.16G174400, Glyma.16G174500, Glyma.16G174800, Glyma.16G176400, Glyma.16G180400, Glyma.16G181800, Glyma.16G182500,
Glyma.16G183300, Glyma.16G183900, Glyma.16G184000, Glyma.16G185900, Glyma.16G186000, Glyma.16G187100, Glyma.16G188200, Glyma.16G190200, Glyma.16G192100, Glyma.16G193000, Glyma.16G194800, Glyma.16G195000, Glyma.16G195700, Glyma.16G200500, Glyma.16G215700, Glyma.16G215800, Glyma.16G216700, Glyma.16G217700, Glyma.16G218700, Glyma.16G219900, Glyma.16G220000, Glyma.16G221100, Glyma.17G000500, Glyma.17G002100, Glyma.17G002300,
Glyma.17G004600, Glyma.17G004800, Glyma.17G008400, Glyma.17G014400, Glyma.17G018000, Glyma.17G022600, Glyma.17G023700, Glyma.17G024500, Glyma.17G025200, Glyma.17G026100, Glyma.17G026200, Glyma.17G026300, Glyma.17G026500, Glyma.17G027800, Glyma.17G036800, Glyma.17G037500, Glyma.17G040100, Glyma.17G042000, Glyma.17G043400, Glyma.17G043700, Glyma.17G044000, Glyma.17G047700, Glyma.17G048100, Glyma.17G051100, Glyma.17G053200,
Glyma.17G054900, Glyma.17G055100, Glyma.17G055400, Glyma.17G057400, Glyma.17G057500, Glyma.17G057900, Glyma.17G058500, Glyma.17G058900, Glyma.17G064200, Glyma.17G065300, Glyma.17G067300, Glyma.17G068900, Glyma.17G069300, Glyma.17G076700, Glyma.17G077900, Glyma.17G082000, Glyma.17G084000, Glyma.17G084400, Glyma.17G086100, Glyma.17G086900, Glyma.17G090100, Glyma.17G091200, Glyma.17G092200, Glyma.17G094300, Glyma.17G094800,
Glyma.17G095200, Glyma.17G097200, Glyma.17G097400, Glyma.17G098000, Glyma.17G098200, Glyma.17G098700, Glyma.17G101900, Glyma.17G103700, Glyma.17G106200, Glyma.17G106400, Glyma.17G107900, Glyma.17G108000, Glyma.17G112800, Glyma.17G113100, Glyma.17G113600, Glyma.17G117000, Glyma.17G117100, Glyma.17G117600, Glyma.17G120500, Glyma.17G122300, Glyma.17G127500, Glyma.17G131000, Glyma.17G135900, Glyma.17G138000, Glyma.17G145500,
Glyma.17G147300, Glyma.17G148200, Glyma.17G149600, Glyma.17G150000, Glyma.17G154400, Glyma.17G155400, Glyma.17G155600, Glyma.17G156200, Glyma.17G156900, Glyma.17G157100, Glyma.17G160800, Glyma.17G162000, Glyma.17G162400, Glyma.17G163600, Glyma.17G164500, Glyma.17G165200, Glyma.17G167800, Glyma.17G168300, Glyma.17G170200, Glyma.17G171000, Glyma.17G171200, Glyma.17G172500, Glyma.17G172800, Glyma.17G174400, Glyma.17G174500,
Glyma.17G174600, Glyma.17G176300, Glyma.17G178100, Glyma.17G179900, Glyma.17G181500, Glyma.17G181700, Glyma.17G181900, Glyma.17G182700, Glyma.17G183100, Glyma.17G184000, Glyma.17G184500, Glyma.17G186600, Glyma.17G187400, Glyma.17G188500, Glyma.17G188700, Glyma.17G189500, Glyma.17G192400, Glyma.17G194100, Glyma.17G194200, Glyma.17G194800, Glyma.17G194900, Glyma.17G196400, Glyma.17G199400, Glyma.17G199800, Glyma.17G200000,
Glyma.17G207900, Glyma.17G211000, Glyma.17G211600, Glyma.17G212000, Glyma.17G213300, Glyma.17G213500, Glyma.17G214300, Glyma.17G214800, Glyma.17G215100, Glyma.17G215500, Glyma.17G215700, Glyma.17G225200, Glyma.17G226800, Glyma.17G227400, Glyma.17G228500, Glyma.17G230700, Glyma.17G230800, Glyma.17G231400, Glyma.17G232000, Glyma.17G232100, Glyma.17G235700, Glyma.17G238100, Glyma.17G239600, Glyma.17G239900, Glyma.17G240300,
Glyma.17G241000, Glyma.17G243800, Glyma.17G244200, Glyma.17G246100, Glyma.17G246700, Glyma.17G247500, Glyma.17G248100, Glyma.17G250700, Glyma.17G251300, Glyma.17G252300, Glyma.17G254900, Glyma.17G255000, Glyma.17G255300, Glyma.17G256100, Glyma.17G262000, Glyma.17G262100, Glyma.18G003100, Glyma.18G004400, Glyma.18G005800, Glyma.18G019200, Glyma.18G019500, Glyma.18G020300, Glyma.18G020500, Glyma.18G023500, Glyma.18G026800,
Glyma.18G027800, Glyma.18G030200, Glyma.18G031000, Glyma.18G034600, Glyma.18G035500, Glyma.18G035600, Glyma.18G040500, Glyma.18G042200, Glyma.18G042500, Glyma.18G044600, Glyma.18G044700, Glyma.18G048400, Glyma.18G051700, Glyma.18G052300, Glyma.18G052700, Glyma.18G054100, Glyma.18G056400, Glyma.18G057200, Glyma.18G057700, Glyma.18G058900, Glyma.18G059400, Glyma.18G059500, Glyma.18G059600, Glyma.18G060400, Glyma.18G061500,
Glyma.18G061900, Glyma.18G064200, Glyma.18G064600, Glyma.18G066400, Glyma.18G069700, Glyma.18G071000, Glyma.18G072700, Glyma.18G076100, Glyma.18G078300, Glyma.18G081300, Glyma.18G084200, Glyma.18G087100, Glyma.18G088400, Glyma.18G090500, Glyma.18G093100, Glyma.18G095900, Glyma.18G096000, Glyma.18G098000, Glyma.18G099100, Glyma.18G099300, Glyma.18G102000, Glyma.18G107000, Glyma.18G112000, Glyma.18G113800, Glyma.18G113900,
Glyma.18G114700, Glyma.18G115400, Glyma.18G118000, Glyma.18G118300, Glyma.18G119700, Glyma.18G121800, Glyma.18G123300, Glyma.18G124600, Glyma.18G125100, Glyma.18G125700, Glyma.18G126600, Glyma.18G128100, Glyma.18G129500, Glyma.18G130300, Glyma.18G130400, Glyma.18G131300, Glyma.18G131600, Glyma.18G132900, Glyma.18G133600, Glyma.18G133900, Glyma.18G136300, Glyma.18G136900, Glyma.18G138100, Glyma.18G138800, Glyma.18G139800,
Glyma.18G144700, Glyma.18G145100, Glyma.18G146200, Glyma.18G146400, Glyma.18G148400, Glyma.18G150200, Glyma.18G151800, Glyma.18G152900, Glyma.18G153800, Glyma.18G154900, Glyma.18G155900, Glyma.18G156900, Glyma.18G159300, Glyma.18G162900, Glyma.18G163900, Glyma.18G164600, Glyma.18G165200, Glyma.18G165400, Glyma.18G166800, Glyma.18G167000, Glyma.18G169900, Glyma.18G174900, Glyma.18G175200, Glyma.18G176500, Glyma.18G176700,
Glyma.18G177000, Glyma.18G180100, Glyma.18G180300, Glyma.18G185700, Glyma.18G188000, Glyma.18G188100, Glyma.18G188900, Glyma.18G190400, Glyma.18G190800, Glyma.18G192100, Glyma.18G193000, Glyma.18G193500, Glyma.18G194000, Glyma.18G196100, Glyma.18G197800, Glyma.18G198500, Glyma.18G206100, Glyma.18G206300, Glyma.18G206900, Glyma.18G210200, Glyma.18G210800, Glyma.18G214100, Glyma.18G215300, Glyma.18G217000, Glyma.18G217400,
Glyma.18G221400, Glyma.18G221700, Glyma.18G223900, Glyma.18G226000, Glyma.18G226200, Glyma.18G226400, Glyma.18G229300, Glyma.18G231700, Glyma.18G232900, Glyma.18G233000, Glyma.18G233900, Glyma.18G235700, Glyma.18G236400, Glyma.18G237200, Glyma.18G240900, Glyma.18G243200, Glyma.18G243300, Glyma.18G244600, Glyma.18G245800, Glyma.18G249200, Glyma.18G250800, Glyma.18G251700, Glyma.18G251900, Glyma.18G253900, Glyma.18G255100,
Glyma.18G256300, Glyma.18G258000, Glyma.18G258100, Glyma.18G265200, Glyma.18G266200, Glyma.18G266300, Glyma.18G268000, Glyma.18G270700, Glyma.18G270800, Glyma.18G271000, Glyma.18G275600, Glyma.18G278200, Glyma.18G278800, Glyma.18G281100, Glyma.18G282700, Glyma.18G283100, Glyma.18G283400, Glyma.18G285000, Glyma.18G286400, Glyma.18G288400, Glyma.18G289100, Glyma.18G289400, Glyma.18G291100, Glyma.18G293700, Glyma.18G297800,
Glyma.19G002000, Glyma.19G005000, Glyma.19G006000, Glyma.19G008900, Glyma.19G010200, Glyma.19G010300, Glyma.19G010600, Glyma.19G011100, Glyma.19G017300, Glyma.19G018200, Glyma.19G018600, Glyma.19G018800, Glyma.19G020400, Glyma.19G021700, Glyma.19G026200, Glyma.19G027600, Glyma.19G030000, Glyma.19G030400, Glyma.19G031800, Glyma.19G033000, Glyma.19G033800, Glyma.19G036200, Glyma.19G038400, Glyma.19G039000, Glyma.19G043900,
Glyma.19G048100, Glyma.19G048600, Glyma.19G048800, Glyma.19G049800, Glyma.19G050200, Glyma.19G052100, Glyma.19G055300, Glyma.19G055500, Glyma.19G055800, Glyma.19G063400, Glyma.19G065600, Glyma.19G066600, Glyma.19G066800, Glyma.19G068700, Glyma.19G070200, Glyma.19G071900, Glyma.19G072400, Glyma.19G072600, Glyma.19G075000, Glyma.19G076400, Glyma.19G078400, Glyma.19G081400, Glyma.19G082500, Glyma.19G082600, Glyma.19G083100,
Glyma.19G084000, Glyma.19G084600, Glyma.19G086600, Glyma.19G088500, Glyma.19G088800, Glyma.19G088900, Glyma.19G090000, Glyma.19G090600, Glyma.19G091400, Glyma.19G091600, Glyma.19G092100, Glyma.19G097200, Glyma.19G097400, Glyma.19G099300, Glyma.19G099800, Glyma.19G102600, Glyma.19G103000, Glyma.19G103200, Glyma.19G105700, Glyma.19G106000, Glyma.19G106200, Glyma.19G106300, Glyma.19G107600, Glyma.19G108700, Glyma.19G109700,
Glyma.19G109900, Glyma.19G110600, Glyma.19G110800, Glyma.19G111800, Glyma.19G112600, Glyma.19G113300, Glyma.19G114400, Glyma.19G115200, Glyma.19G116600, Glyma.19G118200, Glyma.19G118300, Glyma.19G120000, Glyma.19G120500, Glyma.19G122500, Glyma.19G124100, Glyma.19G126200, Glyma.19G127100, Glyma.19G129000, Glyma.19G129600, Glyma.19G130500, Glyma.19G131000, Glyma.19G134400, Glyma.19G135000, Glyma.19G136000, Glyma.19G138400,
Glyma.19G139900, Glyma.19G140000, Glyma.19G146800, Glyma.19G147100, Glyma.19G147700, Glyma.19G150900, Glyma.19G151400, Glyma.19G153500, Glyma.19G153700, Glyma.19G153900, Glyma.19G154600, Glyma.19G155400, Glyma.19G159100, Glyma.19G159500, Glyma.19G160600, Glyma.19G163200, Glyma.19G164200, Glyma.19G165300, Glyma.19G165400, Glyma.19G167500, Glyma.19G168200, Glyma.19G170800, Glyma.19G172000, Glyma.19G172300, Glyma.19G172700,
Glyma.19G175000, Glyma.19G175700, Glyma.19G176400, Glyma.19G176900, Glyma.19G177500, Glyma.19G177800, Glyma.19G178500, Glyma.19G180200, Glyma.19G180700, Glyma.19G184100, Glyma.19G187500, Glyma.19G188000, Glyma.19G193400, Glyma.19G194000, Glyma.19G195500, Glyma.19G205200, Glyma.19G206100, Glyma.19G206500, Glyma.19G211300, Glyma.19G211800, Glyma.19G213800, Glyma.19G214900, Glyma.19G215500, Glyma.19G216200, Glyma.19G218800,
Glyma.19G222700, Glyma.19G224500, Glyma.19G227400, Glyma.19G228700, Glyma.19G229100, Glyma.19G229300, Glyma.19G229600, Glyma.19G230200, Glyma.19G231900, Glyma.19G232300, Glyma.19G232700, Glyma.19G233900, Glyma.19G234500, Glyma.19G238400, Glyma.19G238900, Glyma.19G239600, Glyma.19G240100, Glyma.19G240600, Glyma.19G243400, Glyma.19G244400, Glyma.19G245600, Glyma.19G245800, Glyma.19G246500, Glyma.19G247200, Glyma.19G247300,
Glyma.19G247700, Glyma.19G250000, Glyma.19G253900, Glyma.19G255500, Glyma.19G259800, Glyma.19G260400, Glyma.19G261800, Glyma.19G262200, Glyma.19G263600, Glyma.20G002400, Glyma.20G004400, Glyma.20G005300, Glyma.20G005700, Glyma.20G007500, Glyma.20G008400, Glyma.20G009100, Glyma.20G016100, Glyma.20G018700, Glyma.20G019400, Glyma.20G019900, Glyma.20G021000, Glyma.20G022300, Glyma.20G023000, Glyma.20G025700, Glyma.20G026200,
Glyma.20G027000, Glyma.20G031900, Glyma.20G032300, Glyma.20G032400, Glyma.20G032800, Glyma.20G033000, Glyma.20G034600, Glyma.20G035900, Glyma.20G036900, Glyma.20G038000, Glyma.20G038400, Glyma.20G039600, Glyma.20G041800, Glyma.20G044600, Glyma.20G045000, Glyma.20G046500, Glyma.20G047800, Glyma.20G048100, Glyma.20G048400, Glyma.20G048500, Glyma.20G050700, Glyma.20G051000, Glyma.20G051500, Glyma.20G055500, Glyma.20G056800,
Glyma.20G058200, Glyma.20G060900, Glyma.20G061200, Glyma.20G061500, Glyma.20G062500, Glyma.20G065600, Glyma.20G066900, Glyma.20G069000, Glyma.20G070300, Glyma.20G070800, Glyma.20G071200, Glyma.20G073300, Glyma.20G076600, Glyma.20G078000, Glyma.20G080300, Glyma.20G081500, Glyma.20G083500, Glyma.20G085300, Glyma.20G090200, Glyma.20G094500, Glyma.20G095100, Glyma.20G095200, Glyma.20G095500, Glyma.20G096200, Glyma.20G096800,
Glyma.20G097600, Glyma.20G100700, Glyma.20G103400, Glyma.20G107500, Glyma.20G108100, Glyma.20G108900, Glyma.20G110400, Glyma.20G114700, Glyma.20G115600, Glyma.20G116700, Glyma.20G118000, Glyma.20G118800, Glyma.20G119500, Glyma.20G121400, Glyma.20G123200, Glyma.20G124300, Glyma.20G125900, Glyma.20G127700, Glyma.20G128300, Glyma.20G130400, Glyma.20G130500, Glyma.20G130800, Glyma.20G131200, Glyma.20G139700, Glyma.20G140100,
Glyma.20G141500, Glyma.20G147300, Glyma.20G154500, Glyma.20G154700, Glyma.20G156700, Glyma.20G159500, Glyma.20G161100, Glyma.20G161300, Glyma.20G161400, Glyma.20G162600, Glyma.20G163100, Glyma.20G163700, Glyma.20G163900, Glyma.20G165300, Glyma.20G166100, Glyma.20G166400, Glyma.20G167100, Glyma.20G168300, Glyma.20G170400, Glyma.20G173100, Glyma.20G174100, Glyma.20G176300, Glyma.20G176600, Glyma.20G178900, Glyma.20G179600,
Glyma.20G183600, Glyma.20G190200, Glyma.20G193200, Glyma.20G196400, Glyma.20G198400, Glyma.20G200900, Glyma.20G201900, Glyma.20G202500, Glyma.20G204500, Glyma.20G207400, Glyma.20G210300, Glyma.20G211100, Glyma.20G213700, Glyma.20G216400, Glyma.20G218300, Glyma.20G219300, Glyma.20G219400, Glyma.20G220600, Glyma.20G221800, Glyma.20G222200, Glyma.20G222400, Glyma.20G222500, Glyma.20G223400, Glyma.20G225900, Glyma.20G227500,
Glyma.20G228600, Glyma.20G228700, Glyma.20G229400, Glyma.20G233800, Glyma.20G234100, Glyma.20G237100, Glyma.20G238300, Glyma.20G239200, Glyma.20G240000, Glyma.20G240800, Glyma.20G241700, Glyma.20G242200, Glyma.20G246000, Glyma.20G246500, Glyma.20G247000, Glyma.U000400, Glyma.U000700, Glyma.U001000, Glyma.U001100, Glyma.U002700, Glyma.U004300, Glyma.U006200, Glyma.U006400, Glyma.U006500, Glyma.U007200,
Glyma.U007300, Glyma.U007500, Glyma.U009600, Glyma.U009700, Glyma.U010200, Glyma.U012100, Glyma.U012400, Glyma.U013400, Glyma.U015500, Glyma.U015700, Glyma.U017000, Glyma.U017200, Glyma.U017300, Glyma.U019500, Glyma.U021400, Glyma.U022000, Glyma.U022500, Glyma.U027000, Glyma.U028500, Glyma.U033100, Glyma.U035900, Glyma.U039700, Glyma.U040100, Glyma.U041100, Glyma.U041600

Regulon: Glyma.11G014200 targets
